UDP-N-acetyl-alpha-D-glucosamine biosynthesis in Rhodospirillum centenum SW

Class: Nucleotide-sugar biosynthesis. Proteins placed by automatic annotation (unreviewed entries).

Sub-pathway: UDP-N-acetyl-alpha-D-glucosamine from N-acetyl-alpha-D-glucosamine 1-phosphate
Step 1 of 1: UDP-N-acetylglucosamine diphosphorylase (EC 2.7.7.23); glucosamine-1-phosphate N-acetyltransferase (EC 2.3.1.157). Genes: glmU (RC1_1594, B6INA0)
  N-acetyl-alpha-D-glucosamine 1-phosphate + UTP + H(+) = UDP-N-acetyl-alpha-D-glucosamine + diphosphate [RHEA:13509]
  alpha-D-glucosamine 1-phosphate + acetyl-CoA = N-acetyl-alpha-D-glucosamine 1-phosphate + CoA + H(+) [RHEA:13725]
